Carbon fixation in photosynthetic organisms in Mycobacterium farcinogenes
Subsystem of 1802.11 (emmamglass/ProbioticsAndWomensHealth), a genome-scale metabolic model of Mycobacterium farcinogenes. It holds 3 reactions and 8 genes.
The model file names no subsystems; reactions are grouped by the subsystem or pathway that their identifiers have in BiGG, VMH, KEGG or MetaCyc, so a group may be only a fragment of its pathway.
Gene identifiers with a prefix, such as apv:Apar_0129, appear to be sequence matches in KEGG and can belong to other species.

1. Transketolase, Putative (rxn31366_c), EC 2.2.1.1
   D-fructose-6-phosphate + Glyceraldehyde3-phosphate <-> D-Xylulose5-phosphate + D-Erythrose4-phosphate  (cytosol)
   Genes: apv:Apar_0129 or mgo:AFA91_16080 or rfa:A3L23_04943 or myv:G155_14125 or mgo:AFA91_16085

2. Sedoheptulose 1,7-Bisphosphate D-Glyceraldehyde-3-Phosphate-Lyase (rxn31868_c), EC 4.1.2.-, 4.1.2.13
   Glycerone-phosphate + D-Erythrose4-phosphate <-> Sedoheptulose 1,7-bisphosphate  (cytosol)
   Genes: myv:G155_03790 or myv:G155_16030

3. D-fructose-6-phosphate D-erythrose-4-phosphate-lyase (adding phosphate, acetyl-phosphate-forming) (rxn15060_c), EC 4.1.2.22
   6-O-phosphonato-beta-D-fructofuranose + Phosphate -> H2O + Acetylphosphate + D-Erythrose4-phosphate  (cytosol)
   Genes: mft:XA26_33620

Genes: apv:Apar_0129, mgo:AFA91_16080, rfa:A3L23_04943, myv:G155_14125, mgo:AFA91_16085, myv:G155_03790, myv:G155_16030, mft:XA26_33620